Type II secretion/Type IV pili in Succinivibrio dextrinosolvens ASCUSBF53

Genome GCF_016747875.1 (Gammaproteobacteria); 2 of 27 orthologous groups present.

- GspD, Type II/type III secretion systems/type IV pilus secretin GspD/PulD/PilQ/YscC/InvG/EscC/HrcC,GspD/ SctC family (COG1450): JKJ12_RS04545 (WP_202108890.1, 587 aa)
- FimV, Type IV pilus assembly protein FimV (COG3170): JKJ12_RS07735 (WP_202107879.1, 1238 aa)
Not found in this genome: EpsS (COG6003), FimT (COG4970), GspC (COG3031), GspE (COG2804), GspF (COG1459), GspL (COG4972), GspM (COG3166), GspN (COG6001), GspO (COG1989), GspO (COG2165), GspS (COG6002), ComE (COG4796), PulJ (COG4795), PilO (COG3167), PilA (COG4969), PilE (COG4968), PilF (COG3063), PilJ (COG6004), PilT (COG2805), PilV (COG4967), PilW (COG4966), PilX (COG4726), PilY1 (COG3419), PilX2 (COG6006), PilY2 (COG6005)
